MapMan bin: Protein homeostasis > ubiquitin-proteasome system > ubiquitin-fold protein conjugation > SUMO conjugation (sumoylation) > SUMO E3 ligase activities > E3 ligase (HPY2/NSE2)
Species: Pisum sativum
Database: MapMan bin assignment (PLAZA 5.0)
Identifier: 19.2.2.2.4.2
Parent bin: Protein homeostasis > ubiquitin-proteasome system > ubiquitin-fold protein conjugation > SUMO conjugation (sumoylation) > SUMO E3 ligase activities

Genes assigned to this bin (1):
- Psat0s1402g0080
